Gut microbiome atlas model msp_0456: Streptomycin biosynthesis
Organism: unclassified Gemmiger (metagenomic species pangenome msp_0456)
7 reactions.
The model file names no subsystems; reactions are grouped by the subsystem or pathway that their identifiers have in BiGG, VMH, KEGG or MetaCyc, so a group may be only a fragment of its pathway.

1. ATP:D-glucose 6-phosphotransferase (rxn00216), EC 2.7.1.1, 2.7.1.2
   ATP + D-Glucose → ADP + D-glucose-6-phosphate  (cytosol)

2. myo-Inositol:NAD+ 2-oxidoreductase (rxn00879), EC 1.1.1.18
   NADH + H+ + 2-Inosose → NAD + L-Inositol  (cytosol)

3. 1D-myo-Inositol 3-phosphate phosphahydrolase (rxn00883), EC 3.1.3.25
   H2O + Inositol 3-phosphate → Phosphate + H+ + L-Inositol  (cytosol)

4. dTTP:alpha-D-glucose-1-phosphate thymidylyltransferase (rxn01675), EC 2.7.7.24, 2.7.7.33
   Glucose-1-phosphate + TTP ⇌ PPi + dTDPglucose  (cytosol)

5. dTDPglucose 4,6-hydro-lyase (rxn01997), EC 4.2.1.46
   dTDPglucose → H2O + dTDP-4-oxo-6-deoxy-D-glucose  (cytosol)

6. dTDP-4-dehydro-6-deoxy-D-glucose 3,5-epimerase (rxn02000), EC 5.1.3.13
   dTDP-4-oxo-6-deoxy-D-glucose ⇌ dTDP-4-oxo-L-rhamnose  (cytosol)

7. dTDP-6-deoxy-L-mannose:NADP+ 4-oxidoreductase (rxn02003), EC 1.1.1.133
   NADPH + H+ + dTDP-4-oxo-L-rhamnose → NADP + dTDP-rhamnose  (cytosol)